CRISPR-Cas system in Novosphingobium resinovorum SA1

Genome GCF_001742225.1 (Alphaproteobacteria); 1 of 46 orthologous groups present.

- Csa3, CRISPR-associated protein Csa3, CARF domain (COG3415): BES08_RS17850 (WP_036530605.1, 154 aa), BES08_RS32115 (WP_231958436.1, 353 aa), BES08_RS32390 (WP_156800049.1, 353 aa)
Not found in this genome: Cas3 (COG1203), Csm5 (COG1332), Cmr4 (COG1336), Csm3 (COG1337), Cas2 (COG1343), Cas10 (COG1353), Cmr1 (COG1367), Csm2 (COG1421), Cas4 (COG1468), Csx1 (COG1517), Cas1 (COG1518), Csm4 (COG1567), Cas6 (COG1583), Cmr6 (COG1604), Cas5 (COG1688), Cmr3 (COG1769), Cas7 (COG1857), Cas3 (COG2254), Cmr5 (COG3337), Cas9 (COG3513), Cas7 (COG3649), Csm6 (COG4006), Cas4 (COG4343), Cas6a (COG5551), Cas10d (COG5930), Cas12a (COG5931), Cas3f (COG5932), Cas5f (COG5933), Cas6e (COG5934), Cas6f (COG5935), Cas7f (COG5936), Cas8a4 (COG5937), Cas8b1 (COG5938), Cas8b2 (COG5939), Cas8b3 (COG5940), Cas8c (COG5941), Cas8e (COG5942), Cas8f (COG5943), Cas8g1 (COG5944), Csb1gr7 (COG5945), Csb5gr5 (COG5946), Csc1gr5 (COG5947), Csc2gr7 (COG5948), Cse2gr11 (COG5949), Csx10gr5 (COG5950)
